Sucrose metabolism in Rouxiella aceris

Class: Glycan biosynthesis. Proteins placed by automatic annotation (unreviewed entries).

Other members. Genes: GW590_11210 (A0A848MMP5)
